Phospholipid biosynthesis in Grimontia hollisae FDAARGOS 111

Genome GCF_001558255.2 (Gammaproteobacteria); 8 of 8 orthologous groups present.

- PlsB, Glycerol-3-phosphate O-acyltransferase (COG2937; EC 2.3.1.15): AL542_RS09255 (WP_005501665.1, 810 aa)
  sn-glycerol 3-phosphate + an acyl-CoA = a 1-acyl-sn-glycero-3-phosphate + CoA
- PlsC, 1-acyl-sn-glycerol-3-phosphate acyltransferase (COG0204; EC 2.3.1.51): AL542_RS02135 (WP_005502499.1, 370 aa), AL542_RS04765 (WP_005506407.1, 621 aa), AL542_RS09905 (WP_005500734.1, 304 aa), AL542_RS12135 (WP_005503985.1, 241 aa)
  a 1-acyl-sn-glycero-3-phosphate + an acyl-CoA = a 1,2-diacyl-sn-glycero-3-phosphate + CoA
- CdsA, CDP-diglyceride synthetase (COG0575; EC 2.7.7.41): AL542_RS06160 (WP_005506897.1, 282 aa)
  a 1,2-diacyl-sn-glycero-3-phosphate + CTP + H(+) = a CDP-1,2-diacyl-sn-glycerol + diphosphate
- Cls, Phosphatidylserine/phosphatidylglycerophosphate/cardiolipin synthase (COG1502; EC 2.7.8.8): AL542_RS00020 (WP_226926497.1, 514 aa), AL542_RS03890 (WP_005506068.1, 486 aa), AL542_RS10585 (WP_005501222.1, 449 aa)
  a CDP-1,2-diacyl-sn-glycerol + L-serine = a 1,2-diacyl-sn-glycero-3-phospho-L-serine + CMP + H(+)
- Psd, Phosphatidylserine decarboxylase (COG0688; EC 4.1.1.65): AL542_RS11245 (WP_005500596.1, 303 aa)
  a 1,2-diacyl-sn-glycero-3-phospho-L-serine + H(+) = a 1,2-diacyl-sn-glycero-3-phosphoethanolamine + CO2
- PgsA, Phosphatidylglycerophosphate synthase (COG0558; EC 2.7.8.5): AL542_RS15985 (WP_005502918.1, 187 aa), AL542_RS18015 (WP_005505740.1, 210 aa)
  a CDP-1,2-diacyl-sn-glycerol + sn-glycerol 3-phosphate = a 1,2-diacyl-sn-glycero-3-phospho-(1'-sn-glycero-3'-phosphate) + CMP + H(+)
- PgpA, Phosphatidylglycerophosphatase A (COG1267; EC 3.1.3.27): AL542_RS13295 (WP_005503732.1, 162 aa)
  a 1,2-diacyl-sn-glycero-3-phospho-(1'-sn-glycero-3'-phosphate) + H2O = a 1,2-diacyl-sn-glycero-3-phospho-(1'-sn-glycerol) + phosphate
- PgpB, Membrane-associated phospholipid phosphatase (COG0671; EC 3.1.3.27): AL542_RS15420 (WP_040528684.1, 458 aa)
  a 1,2-diacyl-sn-glycero-3-phospho-(1'-sn-glycero-3'-phosphate) + H2O = a 1,2-diacyl-sn-glycero-3-phospho-(1'-sn-glycerol) + phosphate
